A KEGG organism pathway
Organism: Vespa crabro (European hornet) (Eukaryotes > Animals > Insects > Hymenoptera)
The steps and any description are KEGG's general ones. This genome's genes are matched to them by orthology.

[Genes]
- Lamp1 (124423177): lysosome-associated membrane glycoprotein 1 [K06528]
- 124432246: uncharacterized protein LOC124432246 isoform X1 [K06265]
- zip (124427822): myosin heavy chain, non-muscle isoform X1 [K10352]

This pathway is Virion - Lassa virus and SFTS virus - Vespa crabro (European hornet).
KEGG pathway vcrb03273
Class: Genetic Information Processing > Information processing in viruses
